Organism: Arabidopsis thaliana
Source: MapMan bin assignment (MapMan store resource 532)

Genes assigned to this bin (5):
- SLAH1 (SLAC1 homologue 1)
- SLAH3 (SLAC1 homologue 3)
- SLAH2 (SLAC1 homologue 2)
- SLAH4 (SLAC1 homologue 4)
- OZS1 (C4-dicarboxylate transporter/malic acid transport protein)

MapMan bin: Solute transport > channels > anion channel (SLAC)
Identifier: 24.3.10
Parent bin: Solute transport > channels
